A KEGG organism pathway
Organism: Azospira oryzae (Prokaryotes > Bacteria > Betaproteobacteria > Azospira)
Derived from the reference map by orthology, which does not show that the pathway is active here.

[Genes]
  Dsui_1325: ADP-ribose pyrophosphatase [K08311; EC 3.6.1.-]
  Dsui_2436: ribonuclease, Rne/Rng family [K08300; EC 3.1.26.12]
  Dsui_2317: phosphopyruvate hydratase [K01689; EC 4.2.1.11]
  Dsui_2718: polyribonucleotide nucleotidyltransferase [K00962; EC 2.7.7.8]
  Dsui_3174: DNA/RNA helicase, superfamily II [K11927; EC 5.6.2.7]
  Dsui_0309: DNA/RNA helicase, superfamily II [K11927; EC 5.6.2.7]
  Dsui_3406: DNA/RNA helicase, superfamily II [K11927; EC 5.6.2.7]
  Dsui_3128: ribonuclease R [K12573; EC 3.1.13.1]
  Dsui_1351: DNA/RNA helicase, superfamily II [K05592; EC 5.6.2.7]
  Dsui_3092: ATP-dependent DNA helicase RecQ [K03654; EC 5.6.2.4]
  Dsui_3218: transcription termination factor Rho [K03628]
  Dsui_3081: chaperone protein DnaK [K04043]
  Dsui_0283: chaperonin GroL [K04077; EC 5.6.1.7]
  Dsui_3137: RNA chaperone Hfq [K03666]
  Dsui_2814: polyphosphate kinase 1 [K00937; EC 2.7.4.1]
  Dsui_0665: polyphosphate kinase 2, PA0141 family [K22468; EC 2.7.4.34]
  Dsui_1515: poly(A) polymerase [K00970; EC 2.7.7.19]

Name of this pathway: RNA degradation - Azospira oryzae
KEGG pathway dsu03018
Class: Genetic Information Processing > Folding, sorting and degradation
